# Predicted complex RIC3-TAPT1
Organism: Homo sapiens
Complex Portal accession: CPX-12335

Components:
- TAPT1 (Transmembrane anterior posterior transformation protein 1 homolog, UniProt Q6NXT6)
- RIC3 (Protein RIC-3, UniProt Q7Z5B4)

hu.MAP: huMAP3_04644.1
Evidence: machine learning method evidence used in automatic assertion (ECO:0008004)